Organism: Fraxinus excelsior (European ash)

Inferred computationally, by protein orthology, from the curated rice pathway; names of forms and residue numbers follow that pathway's proteins.

Steps (the source gives no order):

1. dihydrokaempferol + NADPH + H+ + O2 -> dihydroquercetin + NADP+ + H2O
Inputs: dihydrokaempferol + NADPH + H+ + O2
Outputs: dihydroquercetin + NADP+ + H2O
Location: cytosol
Catalysed by: FRAEX38873_v2_000319180, flavonoid 3'-monooxygenase activity (EC 1.14.14.82)
Where:
  dihydroquercetin = (+)-taxifolin

2. eriodictyol+O2+alpha-ketoglutarate->dihydroquercetin+CO2+succinate
Inputs: eriodictyol + O2 + 2OG
Outputs: dihydroquercetin + CO2 + SUCCA
Location: cytosol
Catalysed by: Homologues of Flavanone-3-hydroxylase, putative (LOC_Os04g56700.1), flavanone 3-dioxygenase activity (EC 1.14.11.9)
Where:
  2OG = 2-oxoglutarate(2-)
  SUCCA = succinate(2-)
  Homologues of Flavanone-3-hydroxylase, putative (LOC_Os04g56700.1) = any of FRAEX38873_v2_000310140, FRAEX38873_v2_000265430

Members (3): FRAEX38873_v2_000265430, FRAEX38873_v2_000310140, FRAEX38873_v2_000319180

These steps make up the pathway: Leucopelargonidin and leucocyanidin biosynthesis
Plant Reactome R-FEX-1119415

Part of: Secondary metabolism